Flavobacterium_frigidarium_A8_bc54_testmultiplegenomes (TheMEMOLab/SalmonMicrobialGenomeAtlas_SMGA): Purine catabolism
Organism: Flavobacterium frigidarium
9 reactions and 14 genes.

- Adenosine + H2O + H+ -> Inosine + Ammonium in the cytosol. Adenosine Deaminase (EC 3.5.4.4), encoded by Flavobacterium_frigidarium_A8_bc54__testmultiplegenomes.RAST.CDS.3882.
- Inosine + phosphate <-> Hypoxanthine + alpha-D-Ribose 1-phosphate in the cytosol. Purine-Nucleoside Phosphorylase (Inosine) (EC 2.4.2.1, 2.4.2.15), encoded by Flavobacterium_frigidarium_A8_bc54__testmultiplegenomes.RAST.CDS.1885 or Flavobacterium_frigidarium_A8_bc54__testmultiplegenomes.RAST.CDS.1886 or Flavobacterium_frigidarium_A8_bc54__testmultiplegenomes.RAST.CDS.3081.
- Deoxyinosine + phosphate <-> 2-Deoxy-D-ribose 1-phosphate + Hypoxanthine in the cytosol. Purine-Nucleoside Phosphorylase (Deoxyinosine) (EC 2.4.2.1, 2.4.2.4), encoded by Flavobacterium_frigidarium_A8_bc54__testmultiplegenomes.RAST.CDS.3081 or Flavobacterium_frigidarium_A8_bc54__testmultiplegenomes.RAST.CDS.1885 or Flavobacterium_frigidarium_A8_bc54__testmultiplegenomes.RAST.CDS.1886.
- 2-deoxyadenosine + phosphate <-> 2-Deoxy-D-ribose 1-phosphate + Adenine in the cytosol. Purine-Nucleoside Phosphorylase (Deoxyadenosine) (EC 2.4.2.1), encoded by Flavobacterium_frigidarium_A8_bc54__testmultiplegenomes.RAST.CDS.3081 or Flavobacterium_frigidarium_A8_bc54__testmultiplegenomes.RAST.CDS.1886 or Flavobacterium_frigidarium_A8_bc54__testmultiplegenomes.RAST.CDS.1885.
- Deoxyguanosine + phosphate <-> 2-Deoxy-D-ribose 1-phosphate + Guanine in the cytosol. Purine-Nucleoside Phosphorylase (Deoxyguanosine) (EC 2.4.2.1, 2.4.2.4), encoded by Flavobacterium_frigidarium_A8_bc54__testmultiplegenomes.RAST.CDS.3081 or Flavobacterium_frigidarium_A8_bc54__testmultiplegenomes.RAST.CDS.1886 or Flavobacterium_frigidarium_A8_bc54__testmultiplegenomes.RAST.CDS.1885.
- Guanosine + phosphate <-> Guanine + alpha-D-Ribose 1-phosphate in the cytosol. Purine-Nucleoside Phosphorylase (Guanosine) (EC 2.4.2.1, 2.4.2.15), encoded by Flavobacterium_frigidarium_A8_bc54__testmultiplegenomes.RAST.CDS.1886 or Flavobacterium_frigidarium_A8_bc54__testmultiplegenomes.RAST.CDS.1885 or Flavobacterium_frigidarium_A8_bc54__testmultiplegenomes.RAST.CDS.3081.
- H2O + IMP -> Inosine + phosphate in the cytosol. 5-Nucleotidase (IMP) (EC 3.1.3.5, 3.1.3.99), encoded by Flavobacterium_frigidarium_A8_bc54__testmultiplegenomes.RAST.CDS.1490 or (Flavobacterium_frigidarium_A8_bc54__testmultiplegenomes.RAST.CDS.3862 or Flavobacterium_frigidarium_A8_bc54__testmultiplegenomes.RAST.CDS.3863 or Flavobacterium_frigidarium_A8_bc54__testmultiplegenomes.RAST.CDS.3864) or Flavobacterium_frigidarium_A8_bc54__testmultiplegenomes.RAST.CDS.1308.
- GTP + H2O -> GMP + H+ + Diphosphate in the cytosol. Guanosine 5-Triphosphate Pyrophosphohydrolase, encoded by Flavobacterium_frigidarium_A8_bc54__testmultiplegenomes.RAST.CDS.4027 or Flavobacterium_frigidarium_A8_bc54__testmultiplegenomes.RAST.CDS.4028.
- H2O + NAD+ + Xanthine -> H+ + NADH + Urate in the cytosol. Xanthine:NAD+ Oxidoreductase, encoded by Flavobacterium_frigidarium_A8_bc54__testmultiplegenomes.RAST.CDS.1334 or Flavobacterium_frigidarium_A8_bc54__testmultiplegenomes.RAST.CDS.1329 or Flavobacterium_frigidarium_A8_bc54__testmultiplegenomes.RAST.CDS.1328.

Genes: Flavobacterium_frigidarium_A8_bc54__testmultiplegenomes.RAST.CDS.3882, Flavobacterium_frigidarium_A8_bc54__testmultiplegenomes.RAST.CDS.1490, Flavobacterium_frigidarium_A8_bc54__testmultiplegenomes.RAST.CDS.3862, Flavobacterium_frigidarium_A8_bc54__testmultiplegenomes.RAST.CDS.3863, Flavobacterium_frigidarium_A8_bc54__testmultiplegenomes.RAST.CDS.3864, Flavobacterium_frigidarium_A8_bc54__testmultiplegenomes.RAST.CDS.1308, Flavobacterium_frigidarium_A8_bc54__testmultiplegenomes.RAST.CDS.3081, Flavobacterium_frigidarium_A8_bc54__testmultiplegenomes.RAST.CDS.1886, Flavobacterium_frigidarium_A8_bc54__testmultiplegenomes.RAST.CDS.1885, Flavobacterium_frigidarium_A8_bc54__testmultiplegenomes.RAST.CDS.4027, Flavobacterium_frigidarium_A8_bc54__testmultiplegenomes.RAST.CDS.4028, Flavobacterium_frigidarium_A8_bc54__testmultiplegenomes.RAST.CDS.1334, Flavobacterium_frigidarium_A8_bc54__testmultiplegenomes.RAST.CDS.1329, Flavobacterium_frigidarium_A8_bc54__testmultiplegenomes.RAST.CDS.1328